Pathway: Caprolactam degradation - Streptomyces akebiae
KEGG pathway sakb00930
Organism: Streptomyces akebiae (Prokaryotes > Bacteria > Actinomycetota > Streptomyces)
Genes are placed on KEGG's reference pathway by orthology. The organism may not use every step.
Class: Metabolism > Xenobiotics biodegradation and metabolism

[Reactions]
epsilon-Caprolactone => 6-Hydroxyhexanoic acid. epsilon-Caprolactone + H2O <=> 6-Hydroxyhexanoic acid (R03751, EC 3.1.1.83). Catalysed by epsilon-lactone hydrolase: K1J60_39635, K1J60_42320.
Adipate semialdehyde => Adipate. Adipate semialdehyde + NADP+ + H2O <=> Adipate + NADPH + H+ (R05099, EC 1.2.1.4). Catalysed by NADP-dependent aldehyde dehydrogenase: K1J60_34670.
5-Carboxy-2-pentenoyl-CoA => (3S)-3-Hydroxyadipyl-CoA. 5-Carboxy-2-pentenoyl-CoA + H2O <=> (3S)-3-Hydroxyadipyl-CoA (R06942, EC 4.2.1.17). Catalysed by enoyl-CoA hydratase: K1J60_13585; 3-hydroxyacyl-CoA dehydrogenase / enoyl-CoA hydratase / 3-hydroxybutyryl-CoA epimerase: K1J60_05470.
(3S)-3-Hydroxyadipyl-CoA => 3-Oxoadipyl-CoA. (3S)-3-Hydroxyadipyl-CoA + NAD+ <=> 3-Oxoadipyl-CoA + NADH + H+ (R06941, EC 1.1.1.35). Catalysed by 3-hydroxyacyl-CoA dehydrogenase / enoyl-CoA hydratase / 3-hydroxybutyryl-CoA epimerase: K1J60_05470.
